# Sulfur metabolism - Nitrospina watsonii
KEGG pathway nwt00920
Organism: Nitrospina watsonii (Prokaryotes > Bacteria > Nitrospinota > Nitrospina)
Projected from a reference pathway through KEGG orthologs, so not all of it need apply to this organism.
Class: Metabolism > Energy metabolism

Assimilatory sulfate reduction, sulfate => H2S (module M00176, complete in this genome):
1. Sulfate <=> Adenylyl sulfate. ATP + Sulfate <=> Diphosphate + Adenylyl sulfate (R00529, EC 2.7.7.4). Catalysed by bifunctional enzyme CysN/CysC: NSPWAT_0373; sulfate adenylyltransferase subunit 2: cysD (NSPWAT_0374).
2. Adenylyl sulfate => 3'-Phosphoadenylyl sulfate. ATP + Adenylyl sulfate <=> ADP + 3'-Phosphoadenylyl sulfate (R00509, EC 2.7.1.25). Catalysed by bifunctional enzyme CysN/CysC: NSPWAT_0373.
3. 3'-Phosphoadenylyl sulfate => Sulfite. Thioredoxin + 3'-Phosphoadenylyl sulfate <=> Thioredoxin disulfide + Sulfite + Adenosine 3',5'-bisphosphate (R02021, EC 1.8.4.8). Catalysed by phosphoadenosine phosphosulfate reductase: cysH (NSPWAT_1678).
4. Sulfite <=> Hydrogen sulfide. Reaction R00858 or R00859. No gene is listed for this step.

Cysteine biosynthesis, serine => cysteine (module M00021, complete in this genome):
1. L-Serine => O-Acetyl-L-serine. L-Serine + Acetyl-CoA <=> O-Acetyl-L-serine + CoA (R00586, EC 2.3.1.30). Catalysed by serine O-acetyltransferase: cysE (NSPWAT_1639).
2. O-Acetyl-L-serine + Hydrogen sulfide => L-Cysteine. O-Acetyl-L-serine + Hydrogen sulfide <=> L-Cysteine + Acetate (R00897, EC 2.5.1.47). Catalysed by cysteine synthase: cysK (NSPWAT_1883).

Further reactions:
* Thiosulfate => Sulfite. Thiosulfate + Cyanide ion <=> Sulfite + Thiocyanate (R01931, EC 2.8.1.1). Catalysed by thiosulfate sulfurtransferase: glpE (NSPWAT_1744).

Modules complete in this genome:
* Cysteine biosynthesis, serine => cysteine (M00021)
* Assimilatory sulfate reduction, sulfate => H2S (M00176)
